7-cyano-7-deazaguanine biosynthesis in Halopenitus persicus

Class: Purine metabolism. Proteins placed by automatic annotation (unreviewed entries).

Member: 7-carboxy-7-deazaguanine synthase (EC 4.3.99.3). Genes: queE (SAMN05216564_11413, A0A1H3NPD3)
  6-carboxy-5,6,7,8-tetrahydropterin + H(+) = 7-carboxy-7-carbaguanine + NH4(+) [RHEA:27974]
Member: 7-cyano-7-deazaguanine synthase (EC 6.3.4.20). Genes: queC (SAMN05216564_11412, A0A1H3NNZ3)
  7-carboxy-7-carbaguanine + NH4(+) + 2 ATP = 7-cyano-7-carbaguanine + 2 AMP + 2 diphosphate + 2 H(+) [RHEA:27982]
